A KEGG organism pathway
Organism: Aeromonas mytilicola subsp. aquatica (Prokaryotes > Bacteria > other Gammaproteobacteria > Aeromonas)
Derived from the reference map by orthology, which does not show that the pathway is active here.
Only part of this genome's gene assignments is listed here.

Reaction sequence 1:
(1) L-Serine <=> O-Acetyl-L-serine. L-Serine + Acetyl-CoA <=> O-Acetyl-L-serine + CoA (R00586, EC 2.3.1.30). Catalysed by serine O-acetyltransferase: cysE (ACFWHB_00535).
(2) O-Acetyl-L-serine + Hydrogen sulfide => L-Cysteine. O-Acetyl-L-serine + Hydrogen sulfide <=> L-Cysteine + Acetate (R00897, EC 2.5.1.47). Catalysed by cysteine synthase: cysK (ACFWHB_06220).

Reaction sequence 2 (genes listed for only part of it):
(1) L-Aspartate => 4-Phospho-L-aspartate. ATP + L-Aspartate <=> ADP + 4-Phospho-L-aspartate (R00480, EC 2.7.2.4). Catalysed by bifunctional aspartokinase / homoserine dehydrogenase 1: thrA (ACFWHB_06315).
(2) 4-Phospho-L-aspartate => L-Aspartate 4-semialdehyde. Reaction R02291.
(3) L-Aspartate 4-semialdehyde <=> L-Homoserine. L-Homoserine + NAD+ <=> L-Aspartate 4-semialdehyde + NADH + H+ (R01773, EC 1.1.1.3). Catalysed by bifunctional aspartokinase / homoserine dehydrogenase 1: thrA. Alternatively: L-Homoserine + NADP+ <=> L-Aspartate 4-semialdehyde + NADPH + H+ (R01775, EC 1.1.1.3). Catalysed by bifunctional aspartokinase / homoserine dehydrogenase 1: thrA.
(4) L-Homoserine <=> O-Succinyl-L-homoserine. Succinyl-CoA + L-Homoserine <=> CoA + O-Succinyl-L-homoserine (R01777, EC 2.3.1.46). Catalysed by homoserine O-succinyltransferase/O-acetyltransferase: metA (ACFWHB_19375).
(5) O-Succinyl-L-homoserine => L-Cystathionine. O-Succinyl-L-homoserine + L-Cysteine <=> L-Cystathionine + Succinate (R03260, EC 2.5.1.48). Catalysed by cystathionine gamma-synthase: metB (ACFWHB_03150).
(6) From the product of step 3: L-Homoserine => O-Phospho-L-homoserine. ATP + L-Homoserine <=> ADP + O-Phospho-L-homoserine (R01771, EC 2.7.1.39). Catalysed by homoserine kinase: thrB (ACFWHB_06320).
(7) O-Phospho-L-homoserine => L-Cystathionine. Reaction R13363.
(8) L-Cystathionine => L-Homocysteine. L-Cystathionine + H2O <=> L-Homocysteine + Ammonia + Pyruvate (R01286, EC 4.4.1.13). Catalysed by cysteine-S-conjugate beta-lyase: ACFWHB_15410.
(9) L-Homocysteine => L-Methionine. 5-Methyltetrahydrofolate + L-Homocysteine <=> Tetrahydrofolate + L-Methionine (R00946, EC 2.1.1.13). Catalysed by 5-methyltetrahydrofolate--homocysteine methyltransferase: metH (ACFWHB_01745). Alternatively: 5-Methyltetrahydropteroyltri-L-glutamate + L-Homocysteine <=> Tetrahydropteroyltri-L-glutamate + L-Methionine (R04405, EC 2.1.1.14). Catalysed by 5-methyltetrahydropteroyltriglutamate--homocysteine methyltransferase: metE (ACFWHB_09630).

Reaction sequence 3 (genes listed for only part of it):
(1) L-Methionine => S-Adenosyl-L-methionine. Orthophosphate + Diphosphate + S-Adenosyl-L-methionine <=> ATP + L-Methionine + H2O (R00177, EC 2.5.1.6). Catalysed by S-adenosylmethionine synthetase: metK (ACFWHB_15485).
(2) S-Adenosyl-L-methionine => S-Adenosyl-L-homocysteine. S-Adenosyl-L-methionine + DNA cytosine <=> S-Adenosyl-L-homocysteine + 5-Methylcytosine in DNA (R04858, EC 2.1.1.37). Catalysed by DNA (cytosine-5)-methyltransferase 1: ACFWHB_17160.
(3) S-Adenosyl-L-homocysteine => L-Homocysteine. Reaction R00192.
(4) L-Serine + L-Homocysteine => L-Cystathionine. Reaction R01290.

Further reactions:
- 5'-Methylthioadenosine => 5-Methylthio-D-ribose. 5'-Methylthioadenosine + H2O <=> Adenine + 5-Methylthio-D-ribose (R01401, EC 3.2.2.9). Catalysed by adenosylhomocysteine nucleosidase: mtnN (ACFWHB_13725).
- 4-Methylthio-2-oxobutanoic acid => L-Methionine. 4-Methylthio-2-oxobutanoic acid + L-Glutamate <=> L-Methionine + 2-Oxoglutarate (R07396, EC 2.6.1.57). Catalysed by aromatic-amino-acid transaminase: ACFWHB_07665.
- S-Adenosyl-L-homocysteine => S-Ribosyl-L-homocysteine. S-Adenosyl-L-homocysteine + H2O <=> S-Ribosyl-L-homocysteine + Adenine (R00194, EC 3.2.2.9). Catalysed by adenosylhomocysteine nucleosidase: mtnN.
- S-Adenosyl-L-methionine => N-Acyl-L-homoserine lactone + 5'-Methylthioadenosine. Acyl-[acyl-carrier protein] + S-Adenosyl-L-methionine <=> Acyl-carrier protein + 5'-Methylthioadenosine + N-Acyl-L-homoserine lactone (R08940, EC 2.3.1.184). Catalysed by acyl homoserine lactone synthase: ACFWHB_19110.
- L-Homoserine => O-Acetyl-L-homoserine. Acetyl-CoA + L-Homoserine <=> CoA + O-Acetyl-L-homoserine (R01776, EC 2.3.1.31). Catalysed by homoserine O-succinyltransferase/O-acetyltransferase: metA.
- O-Acetyl-L-homoserine => L-Homocysteine. O-Acetyl-L-homoserine + Thiosulfate + Thioredoxin + H+ <=> L-Homocysteine + Sulfite + Thioredoxin disulfide + Acetate (R02026). Catalysed by cystathionine gamma-synthase: metB.
- O-Acetyl-L-homoserine => L-Cystathionine. O-Acetyl-L-homoserine + L-Cysteine <=> L-Cystathionine + Acetate (R03217, EC 2.5.1.48). Catalysed by cystathionine gamma-synthase: metB.
- O-Succinyl-L-homoserine => 2-Oxobutanoate. O-Succinyl-L-homoserine + H2O <=> 2-Oxobutanoate + Succinate + Ammonia (R00999, EC 2.5.1.48). Catalysed by cystathionine gamma-synthase: metB.
- (S)-2-Aminobutanoate => gamma-L-Glutamyl-L-2-aminobutyrate. ATP + L-Glutamate + (S)-2-Aminobutanoate <=> ADP + Orthophosphate + gamma-L-Glutamyl-L-2-aminobutyrate (R10993, EC 6.3.2.2). Catalysed by glutamate---cysteine ligase: gshA (ACFWHB_18110).
- O-Succinyl-L-homoserine => L-Homocysteine. O-Succinyl-L-homoserine + Hydrogen sulfide <=> L-Homocysteine + Succinate (R01288, EC 2.5.1.48). Catalysed by cystathionine gamma-synthase: metB.
- L-Cysteine <=> Pyruvate. L-Cysteine + H2O <=> Hydrogen sulfide + Pyruvate + Ammonia (R00782, EC 4.4.1.13). Catalysed by cysteine-S-conjugate beta-lyase: ACFWHB_15410.
- L-Cysteine <=> D-Cysteine (R00903, EC 5.1.1.10). Catalysed by amino-acid racemase: ACFWHB_17570; amino-acid racemase: alr (ACFWHB_13535).
- L-Cystine => Thiocysteine. L-Cystine + H2O <=> Pyruvate + Ammonia + Thiocysteine (R02408, EC 4.4.1.13). Catalysed by cysteine-S-conjugate beta-lyase: ACFWHB_15410.
- O-Phospho-L-serine <=> 3-Phosphonooxypyruvate. O-Phospho-L-serine + 2-Oxoglutarate <=> 3-Phosphonooxypyruvate + L-Glutamate (R04173, EC 2.6.1.52). Catalysed by phosphoserine aminotransferase: serC (ACFWHB_12790).
- O-Phospho-L-serine => L-Cysteine. O-Phospho-L-serine + Hydrogen sulfide <=> L-Cysteine + Orthophosphate (R07274, EC 2.5.1.47). Catalysed by cysteine synthase: cysK.
- O-Acetyl-L-serine => S-Sulfo-L-cysteine. O-Acetyl-L-serine + Thiosulfate <=> S-Sulfo-L-cysteine + Acetate (R03132, EC 2.5.1.144). Catalysed by S-sulfo-L-cysteine synthase (O-acetyl-L-serine-dependent): cysM (ACFWHB_14750).
- (2R)-3-Sulfolactate <=> 3-Sulfopyruvate. (2R)-3-Sulfolactate + NAD+ <=> 3-Sulfopyruvate + NADH + H+ (R07136, EC 1.1.1.37). Catalysed by malate dehydrogenase: mdh (ACFWHB_18405).

This pathway is Cysteine and methionine metabolism - Aeromonas mytilicola subsp. aquatica.
KEGG pathway amyq00270
Class: Metabolism > Amino acid metabolism

Modules complete in this genome:
- Cysteine biosynthesis, serine => cysteine (M00021)
